Pathway: Sulfur metabolism - Pyrobaculum islandicum
KEGG pathway pis00920
Organism: Pyrobaculum islandicum (Prokaryotes > Archaea > Thermoproteota > Pyrobaculum)
Derived from the reference map by orthology, which does not show that the pathway is active here.
Class: Metabolism > Energy metabolism

Sulfur is an essential element for life and the metabolism of organic sulfur compounds plays an important role in the global sulfur cycle. Sulfur occurs in various oxidation states ranging from +6 in sulfate to -2 in sulfide (H2S). Sulfate reduction can occur in both an energy consuming assimilatory pathway and an energy producing dissimilatory pathway. The assimilatory pathway, which is found in a wide range of organisms, produces reduced sulfur compounds for the biosynthesis of S-containing amino acids and does not lead to direct excretion of sulfide. In the dissimilatory pathway, which is restricted to obligatory anaerobic bacterial and archaeal lineages, sulfate (or sulfur) is the terminal electron acceptor of the respiratory chain producing large quantities of inorganic sulfide. Both pathways start from the activation of sulfate by reaction with ATP to form adenylyl sulfate (APS). In the assimilatory pathway APS is converted to 3'-phosphoadenylyl sulfate (PAPS) and then reduced to sulfite, and sulfite is further reduced to sulfide by the assimilatory sulfite reductase. In the dissimilatory pathway APS is directly reduced to sulfite, and sulfite is further reduced to sulfide by the dissimilatory sulfite reductase. The capacity for oxidation of sulfur is quite widespread among bacteria and archaea, comprising phototrophs and chemolithoautotrophs. The SOX (sulfur-oxidation) system is a well-known sulfur oxidation pathway and is found in both photosynthetic and non-photosynthetic sulfur-oxidizing bacteria. Green sulfur bacteria and purple sulfur bacteria carry out anoxygenic photosynthesis with reduced sulfur compounds such as sulfide and elemental sulfur, as well as thiosulfate (in some species with the SOX system), as the electron donor for photoautotrophic growth. In some chemolithoautotrophic sulfur oxidizers (such as Thiobacillus denitrificans), it has been suggested that dissimilatory sulfur reduction enzymes operate in the reverse direction, forming a sulfur oxidation pathway from sulfite to APS and then to sulfate.

Assimilatory sulfate reduction, sulfate => H2S (module M00176, partly present)
1. Sulfate <=> Adenylyl sulfate. ATP + Sulfate <=> Diphosphate + Adenylyl sulfate (R00529, EC 2.7.7.4). Catalysed by sulfate adenylyltransferase: Pisl_1511.
2. Adenylyl sulfate => 3'-Phosphoadenylyl sulfate. ATP + Adenylyl sulfate <=> ADP + 3'-Phosphoadenylyl sulfate (R00509, EC 2.7.1.25). Catalysed by adenylylsulfate kinase: Pisl_1509.
3. 3'-Phosphoadenylyl sulfate => Sulfite. Thioredoxin + 3'-Phosphoadenylyl sulfate <=> Thioredoxin disulfide + Sulfite + Adenosine 3',5'-bisphosphate (R02021, EC 1.8.4.8). Catalysed by phosphoadenosine phosphosulfate reductase: Pisl_1809.
4. Sulfite <=> Hydrogen sulfide. Reaction R00858 or R00859. No gene is listed for this step.

Further reactions
* Sulfite <=> Protein-trisulfide. Protein-trisulfide + NAD+ + 3 H2O <=> Protein dithiol + Sulfite + NADH + H+ (R00861, EC 1.8.1.22). Catalysed by dissimilatory sulfite reductase alpha subunit: Pisl_0171; dissimilatory sulfite reductase beta subunit: Pisl_0170.
* O-Acetyl-L-serine + Hydrogen sulfide => L-Cysteine. O-Acetyl-L-serine + Hydrogen sulfide <=> L-Cysteine + Acetate (R00897, EC 2.5.1.47, 2.5.1.65). Catalysed by cysteine synthase / O-phosphoserine sulfhydrylase / cystathionine beta-synthase: Pisl_1761.
* O-Succinyl-L-homoserine + Hydrogen sulfide => Succinate + L-Homocysteine. O-Succinyl-L-homoserine + Hydrogen sulfide <=> L-Homocysteine + Succinate (R01288, EC 2.5.1.48). Catalysed by cystathionine gamma-synthase: Pisl_0881.
* Trithionate + HO- + NAD+ + 2 H2O <=> 3 HSO3- + NADH + H+ (R00295, EC 1.8.1.22). Catalysed by dissimilatory sulfite reductase alpha subunit: Pisl_0171; dissimilatory sulfite reductase beta subunit: Pisl_0170.

Compounds on the reference map, across all species
Acetate; Succinate; 3'-Phosphoadenylyl sulfate; Adenosine 3',5'-bisphosphate; Sulfate; L-Serine; Acetaldehyde; Sulfur; Sulfite; L-Cysteine; L-Homocysteine; Adenylyl sulfate; Taurine; L-Homoserine; Hydrogen sulfide; Thiosulfate; Methanethiol; Dimethyl sulfide; O-Acetyl-L-serine; O-Succinyl-L-homoserine; Trithionate; Tetrathionate; 2-(Methylthio)ethanesulfonate; S,S-Dimethyl-beta-propiothetin; 3-(Methylthio)propanoate; Dimethyl sulfone; Dimethyl sulfoxide; Methanesulfonic acid; Alkanesulfonate; S-Sulfanylglutathione; Polysulfide; 3-(Methylthio)propanoyl-CoA; 3-(Methylthio)acryloyl-CoA; Protein-trisulfide

Modules complete in this genome
* Sulfur reduction, sulfur => sulfide (M00986)

Related pathways
* Glycine, serine and threonine metabolism; Cysteine and methionine metabolism; Methane metabolism; Other carbon fixation pathways
